Virion - Lassa virus and SFTS virus - Formica exsecta (narrow-headed ant)
KEGG pathway fex03273
Organism: Formica exsecta (narrow-headed ant) (Eukaryotes > Animals > Insects > Hymenoptera)
Genes are placed on KEGG's reference pathway by orthology. The organism may not use every step.
Class: Genetic Information Processing > Information processing in viruses

Genes:
* 115241284: lysosome-associated membrane glycoprotein 1-like isoform X1 [K06528]
* 115236560: dystroglycan isoform X1 [K06265]
* zip (115239648): myosin heavy chain, non-muscle [K10352]
